Virion - Lassa virus and SFTS virus - Nomascus leucogenys (northern white-cheeked gibbon)
KEGG pathway nle03273
Organism: Nomascus leucogenys (northern white-cheeked gibbon) (Eukaryotes > Animals > Mammals > Primates)
Derived from the reference map by orthology, which does not show that the pathway is active here.
Class: Genetic Information Processing > Information processing in viruses

[Genes]
* DAG1 (100579781): dystroglycan 1 [K06265]
* 100605411: transferrin receptor protein 1 [K06503]
* TFRC (101178200): transferrin receptor protein 1 [K06503]
* 115833935: transferrin receptor protein 1-like [K06503]
* 115833954: LOW QUALITY PROTEIN: transferrin receptor protein 1-like [K06503]
* LAMP1 (100581905): lysosome-associated membrane glycoprotein 1 [K06528]
* LAMP2 (100591960): lysosome-associated membrane glycoprotein 2 isoform X2 [K06528]
* 100584814: CD209 antigen-like protein 2 [K06563]
* 100604872: CD209 antigen isoform X2 [K06563]
* 100605870: C-type lectin domain family 4 member M isoform X7 [K06563]
* NRP2 (100579640): neuropilin 2 [K06819]
* MYH10 (100585776): myosin-10 isoform X1 [K10352]
* 100589070: myosin-14 isoform X1 [K10352]
* MYH9 (100591092): myosin-9 isoform X1 [K10352]
* MYH11 (100601489): myosin-11 isoform X1 [K10352]
* PCDH20 (100581540): protocadherin-20 [K16498]
* PCDH1 (100585378): protocadherin-1 isoform X1 [K16498]
* PCDH7 (100587803): protocadherin-7 isoform X1 [K16498]
* PCDH9 (100588117): protocadherin-9 isoform X1 [K16498]
* PCDH11X (100593204): protocadherin-11 X-linked [K16498]
